Citrate cycle (TCA cycle) - Myxococcus sp. MxC21-1
KEGG pathway myx00020
Organism: Myxococcus sp. MxC21-1 (Prokaryotes > Bacteria > Myxococcota > Myxococcus)
Derived from the reference map by orthology, which does not show that the pathway is active here.
Class: Metabolism > Carbohydrate metabolism

Citrate cycle, first carbon oxidation, oxaloacetate => 2-oxoglutarate (module M00010, complete in this genome)
1) Oxaloacetate + Acetyl-CoA <=> Citrate. Citrate + CoA <=> Acetyl-CoA + H2O + Oxaloacetate (R00351, EC 2.3.3.1). Catalysed by citrate synthase: QEG98_02510, QEG98_18860.
2) Citrate <=> Isocitrate. Citrate <=> cis-Aconitate + H2O (R01325, EC 4.2.1.3). Catalysed by aconitate hydratase: acnA (QEG98_07560). Then: Isocitrate <=> cis-Aconitate + H2O (R01900, EC 4.2.1.3). Catalysed by aconitate hydratase: acnA. Alternatively: Citrate <=> Isocitrate (R01324, EC 4.2.1.3). Catalysed by aconitate hydratase: acnA.
3) Isocitrate => 2-Oxoglutarate. Isocitrate + NADP+ <=> Oxalosuccinate + NADPH + H+ (R01899, EC 1.1.1.42). Catalysed by isocitrate dehydrogenase: icd (QEG98_18965). Then: Oxalosuccinate <=> 2-Oxoglutarate + CO2 (R00268, EC 1.1.1.42). Catalysed by isocitrate dehydrogenase: icd. Alternatively: Isocitrate + NADP+ <=> 2-Oxoglutarate + CO2 + NADPH + H+ (R00267, EC 1.1.1.42). Catalysed by isocitrate dehydrogenase: icd. Alternatively: Isocitrate + NAD+ <=> 2-Oxoglutarate + CO2 + NADH + H+ (R00709, EC 1.1.1.41). Catalysed by isocitrate dehydrogenase (NAD+): QEG98_35405.

Pyruvate oxidation, pyruvate => acetyl-CoA (module M00307, complete in this genome)
1) Pyruvate + Thiamin diphosphate => 2-(alpha-Hydroxyethyl)thiamine diphosphate. Pyruvate + Thiamin diphosphate <=> 2-(alpha-Hydroxyethyl)thiamine diphosphate + CO2 (R00014, EC 1.2.4.1). Catalysed by pyruvate dehydrogenase E1 component subunit alpha: pdhA (QEG98_14135); pyruvate dehydrogenase E1 component subunit beta: QEG98_14140.
2) 2-(alpha-Hydroxyethyl)thiamine diphosphate + Enzyme N6-(lipoyl)lysine <=> [Dihydrolipoyllysine-residue acetyltransferase] S-acetyldihydrolipoyllysine + Thiamin diphosphate (R03270, EC 1.2.4.1). Catalysed by pyruvate dehydrogenase E1 component subunit alpha: pdhA; pyruvate dehydrogenase E1 component subunit beta: QEG98_14140.
3) [Dihydrolipoyllysine-residue acetyltransferase] S-acetyldihydrolipoyllysine <=> Acetyl-CoA + Enzyme N6-(dihydrolipoyl)lysine. Acetyl-CoA + Enzyme N6-(dihydrolipoyl)lysine <=> CoA + [Dihydrolipoyllysine-residue acetyltransferase] S-acetyldihydrolipoyllysine (R02569, EC 2.3.1.12). Catalysed by pyruvate dehydrogenase E2 component (dihydrolipoyllysine-residue acetyltransferase): QEG98_14150, QEG98_22520.
- Alternative to steps 1-3: Pyruvate => Acetyl-CoA. Pyruvate + CoA + NAD+ <=> Acetyl-CoA + CO2 + NADH + H+ (R00209, EC 1.2.1.104). Catalysed by pyruvate dehydrogenase E1 component subunit alpha: pdhA; pyruvate dehydrogenase E1 component subunit beta: QEG98_14140; dihydrolipoyl dehydrogenase: lpdA (QEG98_22530); pyruvate dehydrogenase E2 component (dihydrolipoyllysine-residue acetyltransferase): QEG98_14150, QEG98_22520.
4) Enzyme N6-(dihydrolipoyl)lysine <=> Enzyme N6-(lipoyl)lysine. Enzyme N6-(dihydrolipoyl)lysine + NAD+ <=> Enzyme N6-(lipoyl)lysine + NADH + H+ (R07618, EC 1.8.1.4). Catalysed by dihydrolipoyl dehydrogenase: lpdA.

Citrate cycle (TCA cycle, Krebs cycle) (module M00009, partly present)
1) Acetyl-CoA + Oxaloacetate <=> Citrate. Reaction R00351 (QEG98_02510, QEG98_18860), as in step 1 of module M00010.
2) Citrate <=> Isocitrate. Reaction R01325 (acnA), as in step 2 of module M00010. Then: Reaction R01900 (acnA), as in step 2 of module M00010. Alternatively: Reaction R01324 (acnA), as in step 2 of module M00010.
3) Isocitrate => 2-Oxoglutarate. Reaction R01899 (icd), as in step 3 of module M00010. Then: Reaction R00268 (icd), as in step 3 of module M00010. Alternatively: Reaction R00267 (icd), as in step 3 of module M00010. Alternatively: Reaction R00709 (QEG98_35405), as in step 3 of module M00010.
4) 2-Oxoglutarate + Enzyme N6-(lipoyl)lysine => [Dihydrolipoyllysine-residue succinyltransferase] S-succinyldihydrolipoyllysine. 2-Oxoglutarate + Thiamin diphosphate <=> 3-Carboxy-1-hydroxypropyl-ThPP + CO2 (R00621, EC 1.2.4.2). Catalysed by 2-oxoglutarate dehydrogenase E1 component: QEG98_33190. Then: 3-Carboxy-1-hydroxypropyl-ThPP + Enzyme N6-(lipoyl)lysine <=> [Dihydrolipoyllysine-residue succinyltransferase] S-succinyldihydrolipoyllysine + Thiamin diphosphate (R03316, EC 1.2.4.2). Catalysed by 2-oxoglutarate dehydrogenase E1 component: QEG98_33190. Alternatively: 2-Oxoglutarate + Enzyme N6-(lipoyl)lysine <=> [Dihydrolipoyllysine-residue succinyltransferase] S-succinyldihydrolipoyllysine + CO2 (R01700, EC 1.2.4.2). Catalysed by 2-oxoglutarate dehydrogenase E1 component: QEG98_33190.
5) [Dihydrolipoyllysine-residue succinyltransferase] S-succinyldihydrolipoyllysine <=> Succinyl-CoA + Enzyme N6-(dihydrolipoyl)lysine. Succinyl-CoA + Enzyme N6-(dihydrolipoyl)lysine <=> CoA + [Dihydrolipoyllysine-residue succinyltransferase] S-succinyldihydrolipoyllysine (R02570, EC 2.3.1.61). Catalysed by 2-oxoglutarate dehydrogenase E2 component (dihydrolipoamide succinyltransferase): odhB (QEG98_33195).
6) Enzyme N6-(dihydrolipoyl)lysine <=> Enzyme N6-(lipoyl)lysine. Reaction R07618 (lpdA), as in step 4 of module M00307.
7) Succinyl-CoA <=> Succinate. ATP + Succinate + CoA <=> ADP + Orthophosphate + Succinyl-CoA (R00405, EC 6.2.1.5). Catalysed by succinyl-CoA synthetase alpha subunit: sucD (QEG98_18990); succinyl-CoA synthetase beta subunit: sucC (QEG98_18985).
8) Succinate <=> Fumarate. Quinone + Succinate <=> Hydroquinone + Fumarate (R02164, EC 1.3.5.1). Catalysed by succinate dehydrogenase flavoprotein subunit: sdhA (QEG98_18975); succinate dehydrogenase iron-sulfur subunit: sdhB (QEG98_18980).
9) Fumarate <=> (S)-Malate. (S)-Malate <=> Fumarate + H2O (R01082, EC 4.2.1.2). Catalysed by fumarate hydratase, class I: QEG98_16930; fumarate hydratase, class II: fumC (QEG98_35930).
10) (S)-Malate <=> Oxaloacetate. (S)-Malate + NAD+ <=> Oxaloacetate + NADH + H+ (R00342, EC 1.1.1.37). Catalysed by malate dehydrogenase: mdh (QEG98_18970).

Further reactions
- Oxaloacetate => Phosphoenolpyruvate. GTP + Oxaloacetate <=> GDP + Phosphoenolpyruvate + CO2 (R00431, EC 4.1.1.32). Catalysed by phosphoenolpyruvate carboxykinase (GTP): QEG98_07060.
- Oxaloacetate => Phosphoenolpyruvate. ITP + Oxaloacetate <=> IDP + Phosphoenolpyruvate + CO2 (R00726, EC 4.1.1.32). Catalysed by phosphoenolpyruvate carboxykinase (GTP): QEG98_07060.
- Pyruvate => Oxaloacetate. ATP + Pyruvate + HCO3- <=> ADP + Orthophosphate + Oxaloacetate (R00344, EC 6.4.1.1). Catalysed by pyruvate carboxylase: QEG98_20765.

Modules complete in this genome
- Citrate cycle, first carbon oxidation, oxaloacetate => 2-oxoglutarate (M00010)
- Pyruvate oxidation, pyruvate => acetyl-CoA (M00307)
